Xylan Metabolism in Belliella pelovolcani DSM 46698
Subsystem of EMBL GEMs Belliella pelovolcani DSM 46698, a genome-scale metabolic model of Belliella pelovolcani DSM 46698. It holds 4 reactions and 3 genes.
The model file names no subsystems; reactions are grouped by the subsystem or pathway that their identifiers have in BiGG, VMH, KEGG or MetaCyc, so a group may be only a fragment of its pathway.

1. Alpha-glucuronidase, de-branching xylan (GLCURS1)
   H2O + Xylan (4 backbone units, 1 glcur side chain) <=> D-Glucuronate + Xylotetraose  (cytosol)
   Genes: WP_076500960.1

2. Exo-xylosidase (XYLOS1)
   3 H2O + Xylotetraose <=> 4 D-Xylose  (cytosol)

3. Xylanase (endo-acting) (extracellular) (XYL2e)
   H2O + Xylan (12 backbone units, 3 glcur side chain) => Xylan (4 backbone units, 1 glcur side chain) + Xylan (8 backbone units, 2 glcur side chain)  (extracellular space)
   Genes: WP_076500964.1 or WP_084565906.1

4. Xylanase (endo-acting) (extracellular) (XYLe)
   H2O + Xylan (8 backbone units, 2 glcur side chain) => 2 Xylan (4 backbone units, 1 glcur side chain)  (extracellular space)
   Genes: WP_076500964.1 or WP_084565906.1